Gut microbiome atlas model msp_0513, a genome-scale metabolic model of unclassified Clostridiales 5 (metagenomic species pangenome msp_0513): subsystems with one or two reactions
The model file names no subsystems; reactions are grouped by the subsystem or pathway that their identifiers have in BiGG, VMH, KEGG or MetaCyc, so a group may be only a fragment of its pathway.

(aminomethyl)phosphonate degradation
- H2O + PPi → 2 Phosphate + 2 H+ in the cytosol. Pyrophosphate phosphohydrolase (EC 3.6.1.1), no gene assigned.

pyruvate fermentation to acetate and lactate I
- NAD + CoA + Pyruvate → NADH + CO2 + Acetyl-CoA in the cytosol. pyruvate:NAD+ 2-oxidoreductase (CoA-acetylating) (EC 1.2.4.1, 1.8.1.4, 2.3.1.12, 1.2.1.51), no gene assigned.

superoxide radicals degradation
- 2 O2- → O2 + H2O2 in the cytosol. Superoxide:superoxide oxidoreductase (EC 1.15.1.1), no gene assigned.

glucose and glucose-1-phosphate degradation
- H2O + Glucose-1-phosphate → Phosphate + D-Glucose + H+ in the cytosol. D-Glucose-1-phosphate phosphohydrolase (EC 3.1.3.10), no gene assigned.

Carbon fixation pathways in prokaryotes
- Acetyl-CoA + Oxaloacetate → (3S)-Citryl-CoA in the cytosol. (3S)-Citryl-CoA oxaloacetate-lyase (EC 4.1.3.34), no gene assigned.
- Succinyl-CoA + L-Malate ⇌ Succinate + Malyl-CoA in the cytosol. rxn00286 (EC 2.8.3.-, 2.8.3.22), no gene assigned.

D-Alanine metabolism
- L-Alanine ⇌ D-Alanine in the cytosol. L-Alanine racemase (EC 5.1.1.1), no gene assigned.
- ATP + 2 D-Alanine → ADP + Phosphate + H+ + Ala-Ala in the cytosol. D-AlanineD-Alanine ligase (ADP-forming) (EC 6.3.2.4), no gene assigned.

S-methyl-5-thio-alpha-D-ribose 1-phosphate degradation II
- MTTL + O-Acetyl-L-homoserine → Acetate + L-Methionine + H+ in the cytosol. O-Acetyl-L-homoserine acetate-lyase (adding methanethiol) (EC 2.5.1.49, 4.2.99.10), no gene assigned.

Tryptophan metabolism
- O2 + L-Tryptophan → H2O + CO2 + Indole-3-acetamide in the cytosol. L-Tryptophan:oxygen 2-oxidoreductase(decarboxylating) (EC 1.13.12.3), no gene assigned.
- H2O + Indole-3-acetamide → NH3 + Indoleacetate in the cytosol. Indole-3-acetamide amidohydrolase (EC 3.5.1.4), no gene assigned.

beta-Alanine metabolism
- Acrylyl-CoA + FADH2 → FAD + Propionyl-CoA in the cytosol. Propanoyl-CoA:(acceptor) 2,3-oxidoreductase (EC 1.3.99.3), no gene assigned.

glycerol degradation V
- Phosphoenolpyruvate + Glycerone → Pyruvate + Glycerone-phosphate in the cytosol. Phosphoenolpyruvate:glycerone phosphotransferase (EC 2.7.1.121), no gene assigned.

choline-O-sulfate degradation
- H2O + Choline sulfate → Sulfate + H+ + Choline in the cytosol. Choline sulfate sulfohydrolase (EC 3.1.6.6), no gene assigned.

Inositol phosphate metabolism
- H2O + Inositol 1-phosphate → Phosphate + H+ + L-Inositol in the cytosol. myo-Inositol 1-phosphate phosphahydrolase (EC 3.1.3.25), no gene assigned.
- H2O + Inositol 4-phosphate → Phosphate + H+ + L-Inositol in the cytosol. myo-Inositol 4-phosphate phosphahydrolase (EC 3.1.3.25), no gene assigned.

Toluene degradation
- H2O + NAD + p-Hydroxybenzaldehyde → NADH + 2 H+ + 4-Hydroxybenzoate in the cytosol. 4-hydroxybenzaldehyde:NAD+ oxidoreductase (EC 1.2.1.28, 1.2.1.64, 1.2.1.67), no gene assigned.
- NAD + Phenylcarbinol ⇌ NADH + H+ + Benzaldehyde in the cytosol. Benzyl alcohol:NAD+ oxidoreductase (EC 1.1.1.90), no gene assigned.

superpathway of (Kdo)2-lipid A biosynthesis
- D-Arabinose5-phosphate ⇌ D-Ribulose5-phosphate in the cytosol. D-Arabinose-5-phosphate ketol-isomerase (EC 5.3.1.13), no gene assigned.

succinoglycan biosynthesis
- UDP-galactose + Undecaprenylphosphate ⇌ UMP + alpha-D-Galactosyl-diphosphoundecaprenol in the cytosol. UDP galactose:undecaprenyl-phosphate galactose phosphotransferase (EC 2.7.8.6), no gene assigned.

4-hydroxyphenylacetate degradation
- 4-Hydroxy-2-ketopimelate ⇌ Pyruvate + 4-Oxobutanoate in the cytosol. 4-hydroxy-2-oxo-heptandioate succinate semialdehyde-lyase (EC 4.1.2.-), no gene assigned.

L-idonate degradation
- NADH + H+ + 5-Dehydrogluconate → NAD + GLCN in the cytosol. D-Gluconate:NAD+ 5-oxidoreductase (EC 1.1.1.69), no gene assigned.
- NADPH + H+ + 5-Dehydrogluconate → NADP + GLCN in the cytosol. D-Gluconate:NADP+ 5-oxidoreductase (EC 1.1.1.69), no gene assigned.

sedoheptulose bisphosphate bypass
- ATP + Sedoheptulose7-phosphate → ADP + Sedoheptulose 1,7-bisphosphate in the cytosol. ATP:Sedoheptulose 7-phosphate 1-phosphotransferase (EC 2.7.1.11), no gene assigned.

Retinol metabolism
- NADH + H+ + Retinal → NAD + Retinol in the cytosol. Retinol:NAD+ oxidoreductase (EC 1.1.1.105, 1.1.1.1), no gene assigned.
- NADPH + H+ + Retinal → NADP + Retinol in the cytosol. retinol: NADP+ oxidoreductase (EC 1.1.1.-, 1.1.1.300), no gene assigned.

L-lysine biosynthesis I
- Pyruvate + L-Aspartate4-semialdehyde → 2 H2O + H+ + Dihydrodipicolinate in the cytosol. L-Aspartate-4-semialdehyde hydro-lyase (adding pyruvate and (EC 4.2.1.52), no gene assigned.

Cyanoamino acid metabolism
- H2O + (R)-Amygdalin → D-Glucose + (R)-Prunasin in the cytosol. amygdalin beta-glucosidase (EC 3.2.1.117), no gene assigned.
- H2O + (R)-Prunasin → D-Glucose + Mandelonitrile in the cytosol. (R)-Prunasin beta-D-glucohydrolase (EC 3.2.1.118), no gene assigned.

Polyketide sugar unit biosynthesis
- 2-Oxoglutarate + dTDP-4-amino-4,6-dideoxy-D-glucose → L-Glutamate + dTDP-4-oxo-6-deoxy-D-glucose in the cytosol. dTDP-4-amino-4,6-dideoxy-D-glucose:2-oxoglutarate aminotransferase (EC 2.6.1.33), no gene assigned.

Aminobenzoate degradation
- H2O + 4-Nitrophenyl phosphate → Phosphate + H+ + PNP in the cytosol. 4-Nitrophenyl phosphate phosphohydrolase (EC 3.1.3.1, 3.1.3.2, 3.1.3.41), no gene assigned.
- H2O + Benzamide → NH3 + Benzoate in the cytosol. Acylamide aminohydrolase (EC 3.5.1.4), no gene assigned.

Lipopolysaccharide biosynthesis
- H2O + Phosphoenolpyruvate + D-Arabinose5-phosphate → Phosphate + H+ + 3-Deoxy-D-manno-octulosonate8-phosphate in the cytosol. 2-Dehydro-3-deoxy-D-octonate-8-phosphate (EC 2.5.1.55, 4.1.2.16), no gene assigned.

Lysine degradation
- Glycine + 4-Trimethylammoniobutanal ⇌ 3-Hydroxy-N6,N6,N6-trimethyl-L-lysine in the cytosol. 5,10-Methylenetetrahydrofolate:glycine hydroxymethyltransferase (EC 2.1.2.1, 4.1.2.-), no gene assigned.

superpathway of seleno-compound metabolism
- O-Acetyl-L-serine + Selenide ⇌ Acetate + H+ + Selenocysteine in the cytosol. O3-Acetyl-L-serine acetate-lyase (adding hydrogen sulfide) (EC 2.5.1.47), no gene assigned.

Caprolactam degradation
- H2O + 2-Oxepanone → H+ + 6-Hydroxyhexanoate in the cytosol. epsilon-Caprolactone lactonohydrolase (EC 3.1.1.17), no gene assigned.

Steroid hormone biosynthesis
- H2O + Estrone 3-sulfate → Sulfate + H+ + Estrone in the cytosol. Estrone 3-sulfate sulfohydrolase (EC 3.1.6.1), no gene assigned.

D-Arginine and D-ornithine metabolism
- H2O + NADP + 2,4-Diaminopentanoate ⇌ NADPH + NH3 + H+ + 2-Amino-4-oxopentanoate in the cytosol. D-threo-2,4-diaminopentanoate:NADP+ oxidoreductase(phosphorylating) (EC 1.2.1.12, 1.4.1.12), no gene assigned.

enterobacterial common antigen biosynthesis
- 2-Oxoglutarate + dTDP-4-amino-4,6-dideoxy-D-galactose → L-Glutamate + dTDP-4-oxo-6-deoxy-D-glucose in the cytosol. dTDP-4-amino-4,6-dideoxy-D-galactose:2-oxoglutarate aminotransferase (EC 2.6.1.59, 2.6.1.33), no gene assigned.
- UDP-N-acetylglucosamine + Undecaprenylphosphate ⇌ UMP + Undecaprenyl diphospho N-acetyl-glucosamine in the cytosol. UDP-N-acetylglucosamine:undecaprenylphosphate N-acetylglucosamine -1-phosphate transferase (EC 2.7.8.33), no gene assigned.

lactose degradation II
- H2O + 3-Ketolactose → beta-D-Glucose + 3-Keto-beta-D-galactose in the cytosol. 3-Ketolactose galactohydrolase (EC 3.2.1.23), no gene assigned.

Phenylpropanoid biosynthesis
- H2O + beta-D-Glucosyl-2-coumarinate → D-Glucose + 2-Coumarinate in the cytosol. beta-D-Glucosyl-2-coumarinate glucohydrolase (EC 3.2.1.21), no gene assigned.

Chlorocyclohexane and chlorobenzene degradation
- H2O + Chloroacetic acid ⇌ H+ + Cl- + Glycolate in the cytosol. Chloroacetic acid halidohydrolase (EC 3.8.1.2, 3.8.1.3), no gene assigned.

Styrene degradation
- H2O + 2-Hydroxy-6-oxoocta-2,4,7-trienoate → H+ + Acrylate + Oxopent-4-enoate in the cytosol. 2-Hydroxy-6-oxoocta-2,4,7-trienoate formylhydrolase (EC 3.7.1.9), no gene assigned.
- H2O + Acrylamide → NH3 + Acrylate in the cytosol. AMID5 (EC 3.5.1.4), no gene assigned.

poly(ribitol phosphate) wall teichoic acid biosynthesis I (B. subtilis)
- UDP-N-acetyl-D-mannosamine + Undecaprenyl diphospho N-acetyl-glucosamine ⇌ UDP + N-Acetyl-beta-D-mannosaminyl-1,4-N-acetyl-D- glucosaminyldiphosphoundecaprenol in the cytosol. UDP-N-acetyl-D-mannosamine:N-acetyl-beta-D- (EC 2.4.1.187), no gene assigned.

Butirosin and neomycin biosynthesis
- NADH + FMN + H+ → NAD + FMNH2 in the cytosol. FMNH2:NAD+ oxidoreductase (EC 1.5.1.29), no gene assigned.
- NADPH + FMN + H+ → NADP + FMNH2 in the cytosol. FMNH2:NADP+ oxidoreductase (EC 1.5.1.29), no gene assigned.

Biosynthesis of ansamycins
- ribose-5-phosphate + Aminofructose 6-phosphate → Sedoheptulose7-phosphate + Iminoerythrose 4-phosphate in the cytosol. sedoheptulose-7-phosphate:D-glyceraldehyde-3-phosphate (EC 2.2.1.1), no gene assigned.

Biosynthesis of vancomycin group antibiotics
- FMN + (S)-4-Hydroxymandelate → FMNH2 + 4-Hydroxybenzoylformate in the cytosol. rxn04482, no gene assigned.

Naphthalene degradation
- NADH + H+ + 1-Naphthaldehyde → NAD + 1-Naphthalenemethanol in the cytosol. alcohol:NAD+ oxidoreductase (EC 1.1.1.1), no gene assigned.
- NADH + H+ + 2-Naphthaldehyde → NAD + (2-Naphthyl)methanol in the cytosol. alcohol:NAD+ oxidoreductase (EC 1.1.1.1), no gene assigned.

Carotenoid biosynthesis
- NADH + H+ + Abscisic aldehyde → NAD + Xanthoxin in the cytosol. xanthoxin:NAD+ oxidoreductase (EC 1.1.1.288), no gene assigned.

Metabolism of xenobiotics by cytochrome P450
- NADH + H+ + Chloral hydrate → H2O + NAD + Trichloroethanol in the cytosol. Trichloroethanol:NAD+ oxidoreductase (EC 1.1.1.1), no gene assigned.

oxalate degradation II
- Oxalate + Formyl-CoA ⇌ Formate + Oxalyl-CoA in the cytosol. formyl-CoA:oxalate CoA-transferase (EC 2.8.3.16), no gene assigned.

long-chain fatty acid activation
- ATP + CoA + H+ + Myristic acid → PPi + AMP + Myristoyl-CoA in the cytosol. fatty-acid--CoA ligase (tetradecanoate) (EC 6.2.1.3), no gene assigned.

N-Glycan biosynthesis
- GDP-mannose + Dolichyl phosphate ⇌ GDP + Dolichyl phosphate D-mannose in the cytosol. GDPmannose:dolichyl-phosphate O-beta-D-mannosyltransferase (EC 2.4.1.83), no gene assigned.

Ether lipid metabolism
- NADPH + H+ + O-Alkylglycerone phosphate → NADP + 1-Alkyl-sn-glycero-3-phosphate in the cytosol. rxn06663 (EC 1.1.1.101), no gene assigned.
- Acyl-CoA + 1-Alkyl-sn-glycero-3-phosphate → CoA + 2-Acyl-1-alkyl-sn-glycero-3-phosphate in the cytosol. Acetyl-CoA:1-alkyl-sn-glycero-3-phosphate 2-O-acetyltransferase (EC 2.3.1.51), no gene assigned.

Glycosphingolipid biosynthesis - ganglio series
- H2O + GM2 → N-Acetyl-D-chondrosamine + GM3 in the cytosol. N-Acetyl-D-galactosaminyl-(N-acetylneuraminyl)-D-galactosyl-D- (EC 3.2.1.52), no gene assigned.

Penicillin and cephalosporin biosynthesis
- H2O + Penam → H+ + Penicilloic acid in the cytosol. Penicillin hydrolase (EC 3.5.2.6), no gene assigned.

UREA CYCLE
- 2 ATP + NH3 + H2CO3 → 2 ADP + Phosphate + H+ + Carbamoylphosphate in the cytosol. rxn07456 (EC 6.3.5.5), no gene assigned.

vancomycin resistance I
- H2O + Ala-Ala ⇌ 2 D-Alanine in the cytosol. D-Ala-D-Ala dipeptidase (EC 3.4.13.22, 3.4.17.14), no gene assigned.

Biosynthesis of unsaturated fatty acids
- NADPH + H+ + 3-Oxostearoyl-CoA → NADP + 3-Hydroxystearoyl-CoA in the cytosol. rxn07573 (EC 1.1.1.-), no gene assigned.

Geraniol degradation
- 3-Hydroxy-3-(4-methylpent-3-en-1-yl)glutaryl-CoA ⇌ Acetate + 7-Methyl-3-oxo-6-octenoyl-CoA in the cytosol. 3-hydroxy-3-(4-methylpent-3-en-1-yl)glutaryl-CoA acetate-lyase (EC 4.1.99.-, 4.1.3.26), no gene assigned.

superpathway of fatty acid biosynthesis II (plant)
- NADH + H+ + (2E)-Hexadecenoyl-[acp] → NAD + Palmitoyl-ACP in the cytosol. enoyl-[acyl-carrier-protein] reductase (NADH) (n-C16:0) (EC 1.3.1.9), no gene assigned.

spermine and spermidine degradation I
- Acetyl-CoA + Spermidine → CoA + H+ + N1-Acetylspermidine in the cytosol. Spermidine acetyltransferase (EC 2.3.1.57), no gene assigned.

superpathway of phospholipid biosynthesis I (bacteria)
- Glycerol-3-phosphate + strcoa → CoA + 1-octadecanoyl-sn-glycerol 3-phosphate in the cytosol. stearoyl-glycerol-3-phosphate O-acyltransferase (EC 2.3.1.15), no gene assigned.

Flavone and flavonol biosynthesis
- H2O + Luteolin 7-O-[beta-D-glucuronosyl-(1->2)-beta-D-glucuronide]-4'-O-beta-D- glucuronide → Glucuronate + Luteolin 7-O-beta-D-diglucuronide in the cytosol. beta-D-glucuronoside glucuronosohydrolase (EC 3.2.1.31), no gene assigned.

Chloroalkane and chloroalkene degradation
- NAD + trans-3-Chloro-2-propene-1-ol ⇌ NADH + H+ + 3-Chloroallyl aldehyde in the cytosol. trans-3-Chloro-2-propene-1-ol:NAD+ oxidoreductase (EC 1.1.1.1), no gene assigned.
- NAD + cis-3-Chloro-2-propene-1-ol ⇌ NADH + H+ + cis-3-Chloroallyl aldehyde in the cytosol. cis-3-Chloro-2-propene-1-ol:NAD+ oxidoreductase (EC 1.1.1.1), no gene assigned.

Limonene and pinene degradation
- H2O + (4S,7R)-4-Isopropenyl-7-methyl-2-oxo-oxepanone → (3S)-6-Hydroxy-3-isopropenyl-heptanoate in the cytosol. 4-isopropenyl-7-methyloxepan-2-one lactonohydrolase (EC 3.1.1.83), no gene assigned.

ATP biosynthesis
- ADP [cytosol] + Phosphate [cytosol] + 4 H+ [extracellularC] → H2O [cytosol] + ATP [cytosol] + 3 H+ [cytosol]. ATP synthase (four protons for one ATP) (periplasm) (EC 3.6.3.14, 7.1.2.2), no gene assigned.

L-leucine degradation I
- ADP + Phosphate + Isovaleryl-CoA → ATP + CoA + Isovaleric acid in the cytosol. 4-Methyl-2-oxopentanoate:NAD+ oxidoreductase (EC 1.2.1.25), no gene assigned.